MapMan bin: Cell cycle organisation > DNA replication > maturation > ribonuclease H2 complex > subunit C
Species: Oryza sativa Kitaake
Database: MapMan bin assignment (PLAZA 5.0)
Identifier: 13.2.4.1.3
Parent bin: Cell cycle organisation > DNA replication > maturation > ribonuclease H2 complex

Genes assigned to this bin (1):
- OsKitaake02g054900
